One subsystem of Path2Models BMID000000142552, a genome-scale metabolic model of Verticillium albo-atrum (strain VaMs.102 / ATCC MYA-4576 / FGSC 10136): 1 reaction and 1 gene.
The model assigns no subsystems; reactions are grouped by the KEGG pathway of their KEGG reaction, so a group may be only a fragment of its pathway. Arrows are two-way because the pipeline did not curate directions.

- Dimethylallyl diphosphate + polynucleotide <=> diphosphate(3-) + tRNA containing 6-isopentenyladenosine in the intracellular. delta2-isopentenyl-diphosphate:tRNA isopentenyltransferase (EC 2.5.1.75, 2.5.1.8), encoded by VDBG_06542.

Subsystem: Zeatin biosynthesis